EMBL GEMs Methylobacterium aquaticum MA 22A: Pentose phosphate pathway
Organism: Methylobacterium aquaticum MA 22A
13 reactions and 15 genes.
The model file names no subsystems; reactions are grouped by the subsystem or pathway that their identifiers have in BiGG, VMH, KEGG or MetaCyc, so a group may be only a fragment of its pathway.

reaction | equation | compartment | EC | gene rule | PMID
EDA: 2-dehydro-3-deoxy-phosphogluconate aldolase | 2-Dehydro-3-deoxy-D-gluconate 6-phosphate -> Glyceraldehyde 3-phosphate + Pyruvate | cytosol | 4.1.2.55 | WP_060846958.1 | -
TALA: Transaldolase | Glyceraldehyde 3-phosphate + Sedoheptulose 7-phosphate <-> D-Erythrose 4-phosphate + D-Fructose 6-phosphate | cytosol | 2.2.1.2 | WP_060846652.1 | -
FBA3: Sedoheptulose 1,7-bisphosphate D-glyceraldehyde-3-phosphate-lyase | Sedoheptulose 1,7-bisphosphate <-> Dihydroxyacetone phosphate + D-Erythrose 4-phosphate | cytosol | 4.1.2.13 | WP_060849785.1 | -
TKT2: Transketolase | D-Erythrose 4-phosphate + D-Xylulose 5-phosphate <-> D-Fructose 6-phosphate + Glyceraldehyde 3-phosphate | cytosol | 2.2.1.1 | WP_060845653.1 or WP_060850093.1 or (WP_060847590.1 and WP_060847591.1) or (WP_060847591.1 and WP_060850212.1) | -
TKT1: Transketolase | Alpha-D-Ribose 5-phosphate + D-Xylulose 5-phosphate <-> Glyceraldehyde 3-phosphate + Sedoheptulose 7-phosphate | cytosol | 2.2.1.1 | WP_060845653.1 or WP_060850093.1 or (WP_060847590.1 and WP_060847591.1) or (WP_060847591.1 and WP_060850212.1) | -
G6PDH2r: Glucose 6-phosphate dehydrogenase | D-Glucose 6-phosphate + NADP+ <-> 6-phospho-D-glucono-1,5-lactone + H+ + NADPH | cytosol | 1.1.1.49 | WP_060845490.1 or WP_060846654.1 | -
PGL: 6-phosphogluconolactonase | 6-phospho-D-glucono-1,5-lactone + H2O -> 6-Phospho-D-gluconate + H+ | cytosol | 3.1.1.31 | WP_060846655.1 | -
GND: Phosphogluconate dehydrogenase | 6-Phospho-D-gluconate + NADP+ -> CO2 + NADPH + D-Ribulose 5-phosphate | cytosol | 1.1.1.44 | WP_060846653.1 | -
RPE: Ribulose 5-phosphate 3-epimerase | D-Ribulose 5-phosphate <-> D-Xylulose 5-phosphate | cytosol | 5.1.3.1 | WP_060846588.1 | -
RPI: Ribose-5-phosphate isomerase | Alpha-D-Ribose 5-phosphate <-> D-Ribulose 5-phosphate | cytosol | 5.3.1.6 | WP_060845753.1 | -
G6PI: Glucose 6 phosphate isomerase | D-Glucose 6-phosphate <-> Beta D glucose 6 phosphate | cytosol | 5.3.1.9 | - | -
G6PBDH: Beta-D-Glucose-6-phosphate NADP+ 1-oxoreductase | NADP+ + Beta D glucose 6 phosphate -> 6-phospho-D-glucono-1,5-lactone + H+ + NADPH | cytosol | 1.1.1.49 | WP_060845490.1 or WP_060846654.1 | -
SBP: Sedoheptulose-bisphosphatase | H2O + Sedoheptulose 1,7-bisphosphate -> Phosphate + Sedoheptulose 7-phosphate | cytosol | 3.1.3.37 | WP_060849920.1 | -

Genes: WP_060846958.1, WP_060849785.1, WP_060845490.1, WP_060846654.1, WP_060846653.1, WP_060846655.1, WP_060846588.1, WP_060845753.1, WP_060849920.1, WP_060846652.1, WP_060845653.1, WP_060850093.1, WP_060847590.1, WP_060847591.1, WP_060850212.1